Regulon: gene24904-v1.0-hybrid targets
Species: Fragaria vesca
Database: PlantRegMap
Method: promoter scan with the factor's binding motif, no further support

Genes with the motif in their promoter (507):
gene13333-v1.0-hybrid, gene34319-v1.0-hybrid, gene13897-v1.0-hybrid, gene10590-v1.0-hybrid, gene19137-v1.0-hybrid, gene28018-v1.0-hybrid, gene00279-v1.0-hybrid, gene12543-v1.0-hybrid, gene09628-v1.0-hybrid, gene08012-v1.0-hybrid, gene28839-v1.0-hybrid, gene26812-v1.0-hybrid, gene16531-v1.0-hybrid, gene05348-v1.0-hybrid, gene32184-v1.0-hybrid, gene15447-v1.0-hybrid, gene01090-v1.0-hybrid, gene31052-v1.0-hybrid, gene09374-v1.0-hybrid, gene14759-v1.0-hybrid, gene34696-v1.0-hybrid, gene11490-v1.0-hybrid, gene24590-v1.0-hybrid, gene03977-v1.0-hybrid, gene03234-v1.0-hybrid,
gene01658-v1.0-hybrid, gene09593-v1.0-hybrid, gene14916-v1.0-hybrid, gene32137-v1.0-hybrid, gene14723-v1.0-hybrid, gene17614-v1.0-hybrid, gene24519-v1.0-hybrid, gene17784-v1.0-hybrid, gene29363-v1.0-hybrid, gene28870-v1.0-hybrid, gene07940-v1.0-hybrid, gene24397-v1.0-hybrid, gene28566-v1.0-hybrid, gene08245-v1.0-hybrid, gene19457-v1.0-hybrid, gene04178-v1.0-hybrid, gene24233-v1.0-hybrid, gene10525-v1.0-hybrid, gene08177-v1.0-hybrid, gene34678-v1.0-hybrid, gene25372-v1.0-hybrid, gene05849-v1.0-hybrid, gene21034-v1.0-hybrid, gene17771-v1.0-hybrid, gene08101-v1.0-hybrid,
gene30332-v1.0-hybrid, gene05332-v1.0-hybrid, gene27876-v1.0-hybrid, gene30212-v1.0-hybrid, gene26202-v1.0-hybrid, gene04942-v1.0-hybrid, gene05687-v1.0-hybrid, gene31102-v1.0-hybrid, gene15856-v1.0-hybrid, gene22020-v1.0-hybrid, gene21299-v1.0-hybrid, gene17673-v1.0-hybrid, gene03032-v1.0-hybrid, gene14160-v1.0-hybrid, gene16849-v1.0-hybrid, gene23273-v1.0-hybrid, gene14993-v1.0-hybrid, gene05080-v1.0-hybrid, gene17569-v1.0-hybrid, gene03659-v1.0-hybrid, gene12713-v1.0-hybrid, gene32037-v1.0-hybrid, gene12604-v1.0-hybrid, gene04775-v1.0-hybrid, gene09991-v1.0-hybrid,
gene01586-v1.0-hybrid, gene10459-v1.0-hybrid, gene28013-v1.0-hybrid, gene00707-v1.0-hybrid, gene12635-v1.0-hybrid, gene26710-v1.0-hybrid, gene29740-v1.0-hybrid, gene27631-v1.0-hybrid, gene22112-v1.0-hybrid, gene23662-v1.0-hybrid, gene11238-v1.0-hybrid, gene02454-v1.0-hybrid, gene28048-v1.0-hybrid, gene17637-v1.0-hybrid, gene23353-v1.0-hybrid, gene17872-v1.0-hybrid, gene10202-v1.0-hybrid, gene01919-v1.0-hybrid, gene30067-v1.0-hybrid, gene03410-v1.0-hybrid, gene14355-v1.0-hybrid, gene11724-v1.0-hybrid, gene32061-v1.0-hybrid, gene18571-v1.0-hybrid, gene19433-v1.0-hybrid,
gene23166-v1.0-hybrid, gene19421-v1.0-hybrid, gene28684-v1.0-hybrid, gene06850-v1.0-hybrid, gene09221-v1.0-hybrid, gene25293-v1.0-hybrid, gene03453-v1.0-hybrid, gene29614-v1.0-hybrid, gene06494-v1.0-hybrid, gene03434-v1.0-hybrid, gene24465-v1.0-hybrid, gene29672-v1.0-hybrid, gene20010-v1.0-hybrid, gene12848-v1.0-hybrid, gene08232-v1.0-hybrid, gene07760-v1.0-hybrid, gene30718-v1.0-hybrid, gene24234-v1.0-hybrid, gene20324-v1.0-hybrid, gene34802-v1.0-hybrid, gene23877-v1.0-hybrid, gene12093-v1.0-hybrid, gene33852-v1.0-hybrid, gene14979-v1.0-hybrid, gene05288-v1.0-hybrid,
gene09273-v1.0-hybrid, gene24304-v1.0-hybrid, gene13872-v1.0-hybrid, gene34533-v1.0-hybrid, gene18983-v1.0-hybrid, gene32220-v1.0-hybrid, gene29827-v1.0-hybrid, gene27108-v1.0-hybrid, gene34476-v1.0-hybrid, gene14330-v1.0-hybrid, gene14127-v1.0-hybrid, gene34568-v1.0-hybrid, gene34368-v1.0-hybrid, gene24278-v1.0-hybrid, gene24926-v1.0-hybrid, gene12211-v1.0-hybrid, gene07674-v1.0-hybrid, gene31512-v1.0-hybrid, gene30642-v1.0-hybrid, gene31938-v1.0-hybrid, gene08698-v1.0-hybrid, gene15914-v1.0-hybrid, gene21976-v1.0-hybrid, gene03193-v1.0-hybrid, gene24997-v1.0-hybrid,
gene34017-v1.0-hybrid, gene06871-v1.0-hybrid, gene30711-v1.0-hybrid, gene04486-v1.0-hybrid, gene23011-v1.0-hybrid, gene17429-v1.0-hybrid, gene25044-v1.0-hybrid, gene32243-v1.0-hybrid, gene17697-v1.0-hybrid, gene19172-v1.0-hybrid, gene28017-v1.0-hybrid, gene11567-v1.0-hybrid, gene27000-v1.0-hybrid, gene21670-v1.0-hybrid, gene25480-v1.0-hybrid, gene09867-v1.0-hybrid, gene25319-v1.0-hybrid, gene22994-v1.0-hybrid, gene25870-v1.0-hybrid, gene25934-v1.0-hybrid, gene26006-v1.0-hybrid, gene12685-v1.0-hybrid, gene15453-v1.0-hybrid, gene01868-v1.0-hybrid, gene29443-v1.0-hybrid,
gene24644-v1.0-hybrid, gene26963-v1.0-hybrid, gene11797-v1.0-hybrid, gene29253-v1.0-hybrid, gene30777-v1.0-hybrid, gene06568-v1.0-hybrid, gene27740-v1.0-hybrid, gene24906-v1.0-hybrid, gene14649-v1.0-hybrid, gene26020-v1.0-hybrid, gene18862-v1.0-hybrid, gene30365-v1.0-hybrid, gene29102-v1.0-hybrid, gene21324-v1.0-hybrid, gene25020-v1.0-hybrid, gene06323-v1.0-hybrid, gene00440-v1.0-hybrid, gene13177-v1.0-hybrid, gene34850-v1.0-hybrid, gene18321-v1.0-hybrid, gene07474-v1.0-hybrid, gene04956-v1.0-hybrid, gene27842-v1.0-hybrid, gene28524-v1.0-hybrid, gene19173-v1.0-hybrid,
gene18213-v1.0-hybrid, gene18922-v1.0-hybrid, gene32345-v1.0-hybrid, gene26914-v1.0-hybrid, gene34315-v1.0-hybrid, gene26277-v1.0-hybrid, gene26157-v1.0-hybrid, gene07688-v1.0-hybrid, gene17887-v1.0-hybrid, gene30591-v1.0-hybrid, gene09613-v1.0-hybrid, gene28050-v1.0-hybrid, gene09461-v1.0-hybrid, gene34687-v1.0-hybrid, gene01551-v1.0-hybrid, gene00226-v1.0-hybrid, gene24482-v1.0-hybrid, gene16717-v1.0-hybrid, gene19957-v1.0-hybrid, gene21974-v1.0-hybrid, gene07554-v1.0-hybrid, gene12304-v1.0-hybrid, gene12846-v1.0-hybrid, gene14261-v1.0-hybrid, gene11042-v1.0-hybrid,
gene00320-v1.0-hybrid, gene15226-v1.0-hybrid, gene05013-v1.0-hybrid, gene10937-v1.0-hybrid, gene09729-v1.0-hybrid, gene15008-v1.0-hybrid, gene05944-v1.0-hybrid, gene27756-v1.0-hybrid, gene00171-v1.0-hybrid, gene17886-v1.0-hybrid, gene03898-v1.0-hybrid, gene03428-v1.0-hybrid, gene32071-v1.0-hybrid, gene08011-v1.0-hybrid, gene18001-v1.0-hybrid, gene14262-v1.0-hybrid, gene14227-v1.0-hybrid, gene24885-v1.0-hybrid, gene07665-v1.0-hybrid, gene29615-v1.0-hybrid, gene00128-v1.0-hybrid, gene05287-v1.0-hybrid, gene10075-v1.0-hybrid, gene07630-v1.0-hybrid, gene19779-v1.0-hybrid,
gene25226-v1.0-hybrid, gene29074-v1.0-hybrid, gene06159-v1.0-hybrid, gene34505-v1.0-hybrid, gene21438-v1.0-hybrid, gene32409-v1.0-hybrid, gene26586-v1.0-hybrid, gene15225-v1.0-hybrid, gene11465-v1.0-hybrid, gene25376-v1.0-hybrid, gene34982-v1.0-hybrid, gene10227-v1.0-hybrid, gene11089-v1.0-hybrid, gene30187-v1.0-hybrid, gene17699-v1.0-hybrid, gene19654-v1.0-hybrid, gene04852-v1.0-hybrid, gene00814-v1.0-hybrid, gene29378-v1.0-hybrid, gene15870-v1.0-hybrid, gene29233-v1.0-hybrid, gene24868-v1.0-hybrid, gene20464-v1.0-hybrid, gene24173-v1.0-hybrid, gene22710-v1.0-hybrid,
gene13571-v1.0-hybrid, gene32494-v1.0-hybrid, gene15863-v1.0-hybrid, gene05192-v1.0-hybrid, gene20658-v1.0-hybrid, gene11333-v1.0-hybrid, gene14211-v1.0-hybrid, gene30418-v1.0-hybrid, gene14267-v1.0-hybrid, gene03107-v1.0-hybrid, gene30066-v1.0-hybrid, gene26615-v1.0-hybrid, gene28968-v1.0-hybrid, gene12598-v1.0-hybrid, gene30651-v1.0-hybrid, gene05265-v1.0-hybrid, gene31636-v1.0-hybrid, gene12714-v1.0-hybrid, gene25109-v1.0-hybrid, gene08373-v1.0-hybrid, gene05971-v1.0-hybrid, gene18077-v1.0-hybrid, gene18298-v1.0-hybrid, gene17829-v1.0-hybrid, gene00861-v1.0-hybrid,
gene22274-v1.0-hybrid, gene13192-v1.0-hybrid, gene07837-v1.0-hybrid, gene30486-v1.0-hybrid, gene17109-v1.0-hybrid, gene22599-v1.0-hybrid, gene23724-v1.0-hybrid, gene17848-v1.0-hybrid, gene08154-v1.0-hybrid, gene01734-v1.0-hybrid, gene33986-v1.0-hybrid, gene05111-v1.0-hybrid, gene16543-v1.0-hybrid, gene25420-v1.0-hybrid, gene08447-v1.0-hybrid, gene22810-v1.0-hybrid, gene16986-v1.0-hybrid, gene12636-v1.0-hybrid, gene14777-v1.0-hybrid, gene13799-v1.0-hybrid, gene10173-v1.0-hybrid, gene09699-v1.0-hybrid, gene16865-v1.0-hybrid, gene11780-v1.0-hybrid, gene06896-v1.0-hybrid,
gene16560-v1.0-hybrid, gene17920-v1.0-hybrid, gene33948-v1.0-hybrid, gene24769-v1.0-hybrid, gene13834-v1.0-hybrid, gene17095-v1.0-hybrid, gene14247-v1.0-hybrid, gene28549-v1.0-hybrid, gene09553-v1.0-hybrid, gene11252-v1.0-hybrid, gene31002-v1.0-hybrid, gene19388-v1.0-hybrid, gene19959-v1.0-hybrid, gene13176-v1.0-hybrid, gene01515-v1.0-hybrid, gene17919-v1.0-hybrid, gene26855-v1.0-hybrid, gene34406-v1.0-hybrid, gene25601-v1.0-hybrid, gene15490-v1.0-hybrid, gene15987-v1.0-hybrid, gene26127-v1.0-hybrid, gene26735-v1.0-hybrid, gene24735-v1.0-hybrid, gene32015-v1.0-hybrid,
gene20003-v1.0-hybrid, gene19449-v1.0-hybrid, gene17287-v1.0-hybrid, gene12180-v1.0-hybrid, gene30872-v1.0-hybrid, gene15928-v1.0-hybrid, gene12092-v1.0-hybrid, gene25667-v1.0-hybrid, gene17665-v1.0-hybrid, gene28910-v1.0-hybrid, gene09442-v1.0-hybrid, gene09235-v1.0-hybrid, gene03781-v1.0-hybrid, gene20204-v1.0-hybrid, gene11655-v1.0-hybrid, gene22797-v1.0-hybrid, gene27177-v1.0-hybrid, gene23498-v1.0-hybrid, gene27640-v1.0-hybrid, gene03090-v1.0-hybrid, gene34361-v1.0-hybrid, gene04287-v1.0-hybrid, gene30968-v1.0-hybrid, gene29567-v1.0-hybrid, gene25214-v1.0-hybrid,
gene05229-v1.0-hybrid, gene22633-v1.0-hybrid, gene01443-v1.0-hybrid, gene24983-v1.0-hybrid, gene03255-v1.0-hybrid, gene22175-v1.0-hybrid, gene24410-v1.0-hybrid, gene19080-v1.0-hybrid, gene25143-v1.0-hybrid, gene22513-v1.0-hybrid, gene18535-v1.0-hybrid, gene15757-v1.0-hybrid, gene03576-v1.0-hybrid, gene34590-v1.0-hybrid, gene01095-v1.0-hybrid, gene30956-v1.0-hybrid, gene29557-v1.0-hybrid, gene07338-v1.0-hybrid, gene29165-v1.0-hybrid, gene34104-v1.0-hybrid, gene10494-v1.0-hybrid, gene04260-v1.0-hybrid, gene25017-v1.0-hybrid, gene22610-v1.0-hybrid, gene19458-v1.0-hybrid,
gene31195-v1.0-hybrid, gene03848-v1.0-hybrid, gene17347-v1.0-hybrid, gene18411-v1.0-hybrid, gene14180-v1.0-hybrid, gene24634-v1.0-hybrid, gene29817-v1.0-hybrid, gene20343-v1.0-hybrid, gene22113-v1.0-hybrid, gene13528-v1.0-hybrid, gene12847-v1.0-hybrid, gene35209-v1.0-hybrid, gene12605-v1.0-hybrid, gene34191-v1.0-hybrid, gene27082-v1.0-hybrid, gene15301-v1.0-hybrid, gene28120-v1.0-hybrid, gene17719-v1.0-hybrid, gene30452-v1.0-hybrid, gene20490-v1.0-hybrid, gene15459-v1.0-hybrid, gene19914-v1.0-hybrid, gene14027-v1.0-hybrid, gene34863-v1.0-hybrid, gene07778-v1.0-hybrid,
gene02117-v1.0-hybrid, gene32620-v1.0-hybrid, gene29396-v1.0-hybrid, gene23453-v1.0-hybrid, gene17222-v1.0-hybrid, gene19529-v1.0-hybrid, gene25629-v1.0-hybrid, gene35005-v1.0-hybrid, gene11446-v1.0-hybrid, gene19452-v1.0-hybrid, gene03880-v1.0-hybrid, gene00153-v1.0-hybrid, gene32330-v1.0-hybrid, gene25529-v1.0-hybrid, gene22906-v1.0-hybrid, gene25392-v1.0-hybrid, gene16379-v1.0-hybrid, gene06638-v1.0-hybrid, gene15697-v1.0-hybrid, gene24952-v1.0-hybrid, gene24471-v1.0-hybrid, gene25436-v1.0-hybrid, gene26534-v1.0-hybrid, gene27598-v1.0-hybrid, gene06436-v1.0-hybrid,
gene25594-v1.0-hybrid, gene19155-v1.0-hybrid, gene29829-v1.0-hybrid, gene11801-v1.0-hybrid, gene10240-v1.0-hybrid, gene26752-v1.0-hybrid, gene21967-v1.0-hybrid, gene25826-v1.0-hybrid, gene26626-v1.0-hybrid, gene03370-v1.0-hybrid, gene22801-v1.0-hybrid, gene14456-v1.0-hybrid, gene15070-v1.0-hybrid, gene00127-v1.0-hybrid, gene04443-v1.0-hybrid, gene20676-v1.0-hybrid, gene08893-v1.0-hybrid, gene05285-v1.0-hybrid, gene22090-v1.0-hybrid, gene06606-v1.0-hybrid, gene26037-v1.0-hybrid, gene08897-v1.0-hybrid, gene10526-v1.0-hybrid, gene07922-v1.0-hybrid, gene23801-v1.0-hybrid,
gene13393-v1.0-hybrid, gene21414-v1.0-hybrid, gene24782-v1.0-hybrid, gene09409-v1.0-hybrid, gene15696-v1.0-hybrid, gene16527-v1.0-hybrid, gene19447-v1.0-hybrid, gene04976-v1.0-hybrid, gene28880-v1.0-hybrid, gene21300-v1.0-hybrid, gene07859-v1.0-hybrid, gene22193-v1.0-hybrid, gene21542-v1.0-hybrid, gene04322-v1.0-hybrid, gene09127-v1.0-hybrid, gene31066-v1.0-hybrid, gene03642-v1.0-hybrid, gene16636-v1.0-hybrid, gene17022-v1.0-hybrid, gene10817-v1.0-hybrid, gene29828-v1.0-hybrid, gene09931-v1.0-hybrid, gene11668-v1.0-hybrid, gene03580-v1.0-hybrid, gene22905-v1.0-hybrid,
gene26473-v1.0-hybrid, gene25199-v1.0-hybrid, gene01550-v1.0-hybrid, gene00340-v1.0-hybrid, gene06502-v1.0-hybrid, gene05864-v1.0-hybrid, gene34295-v1.0-hybrid
